Organism: Rhodobacter aestuarii. Proteins placed by automatic annotation (unreviewed entries).

Sub-pathway: UDP from UMP (UMPK route)
Step 1 of 1: UMP kinase (EC 2.7.4.22). Genes: pyrH (SAMN05421580_10577, A0A1N7M312)
  UMP + ATP = UDP + ADP [RHEA:24400]

Sub-pathway: CTP from UDP
Step 2 of 2: CTP synthase (glutamine hydrolyzing) (EC 6.3.4.2). Genes: pyrG (SAMN05421580_109140, A0A1N7P8P8)
  UTP + L-glutamine + ATP + H2O = CTP + L-glutamate + ADP + phosphate + 2 H(+) [RHEA:26426]
  UTP + NH4(+) + ATP = CTP + ADP + phosphate + 2 H(+) [RHEA:16597]
  L-glutamine + H2O = L-glutamate + NH4(+) [RHEA:15889]

Pathway: CTP biosynthesis via de novo pathway (pyrimidine metabolism) in Rhodobacter aestuarii.
